Organism: Kluyvera intermedia NCTC12125, genome GCF_900635475.1 (Gammaproteobacteria); 5 of 5 orthologous groups of one pathway present.

- GcvP1, Glycine cleavage system protein P (pyridoxal-binding), N-terminal domain (COG0403; EC 1.4.4.2): EL028_RS21390 (WP_062773025.1, 957 aa)
- GcvP2, Glycine cleavage system protein P (pyridoxal-binding), C-terminal domain (COG1003; EC 1.4.4.2): EL028_RS21390 (WP_062773025.1, 957 aa)
- GcvT, Glycine cleavage system protein T (aminomethyltransferase) (COG0404; EC 2.1.2.10): EL028_RS21380 (WP_062773019.1, 364 aa)
- GcvH, Glycine cleavage system protein H (lipoate-binding) (COG0509): EL028_RS21385 (WP_062773022.1, 129 aa)
- Lpd, Dihydrolipoyl dehydrogenase (COG1249; EC 1.8.1.4): EL028_RS13035 (WP_062772271.1, 474 aa), EL028_RS16415 (WP_062776600.1, 466 aa), EL028_RS22920 (WP_000209296.1, 561 aa)

Pathway or system: Glycine cleavage.
